Cell cycle organisation > mitosis and meiosis > metaphase to anaphase transition > Anaphase-Promoting Complex/Cyclosome (APC/C)-dependent ubiquitination > APC/C E3 ubiquitin protein ligase complex > platform subcomplex > component APC4
Panicum hallii, MapMan bin assignment (PLAZA 5.0)

Identifier: 13.3.3.1.1.1.2
Parent bin: Cell cycle organisation > mitosis and meiosis > metaphase to anaphase transition > Anaphase-Promoting Complex/Cyclosome (APC/C)-dependent ubiquitination > APC/C E3 ubiquitin protein ligase complex > platform subcomplex

Genes assigned to this bin (1):
- Pahal.1G424300
